beta-Alanine metabolism - Proteus vulgaris
KEGG pathway pvg00410
Organism: Proteus vulgaris (Prokaryotes > Bacteria > Enterobacteria > Proteus)
Projected from a reference pathway through KEGG orthologs, so not all of it need apply to this organism.
Class: Metabolism > Metabolism of other amino acids

Reactions
Propenoyl-CoA <=> 3-Hydroxypropionyl-CoA. 3-Hydroxypropionyl-CoA <=> Propenoyl-CoA + H2O (R03045, EC 4.2.1.17). Catalysed by 3-hydroxyacyl-CoA dehydrogenase / enoyl-CoA hydratase / 3-hydroxybutyryl-CoA epimerase: CRN77_09875; 3-hydroxyacyl-CoA dehydrogenase / enoyl-CoA hydratase / 3-hydroxybutyryl-CoA epimerase / enoyl-CoA isomerase: CRN77_02060.
beta-Alanine => Pantothenate. ATP + (R)-Pantoate + beta-Alanine <=> AMP + Diphosphate + Pantothenate (R02473, EC 6.3.2.1). Catalysed by pantoate--beta-alanine ligase: CRN77_00240.
L-Aspartate => beta-Alanine. L-Aspartate <=> beta-Alanine + CO2 (R00489, EC 4.1.1.11). Catalysed by aspartate 1-decarboxylase: panD (CRN77_00245).
3-Aminopropanal => beta-Alanine. 3-Aminopropanal + NAD+ + H2O <=> beta-Alanine + NADH + H+ (R00904, EC 1.2.1.3). Catalysed by aldehyde dehydrogenase (NAD+): CRN77_08560.
4-Aminobutyraldehyde => 4-Aminobutanoate. 4-Aminobutyraldehyde + NAD+ + H2O <=> 4-Aminobutanoate + NADH + H+ (R02549, EC 1.2.1.3). Catalysed by aldehyde dehydrogenase (NAD+): CRN77_08560.
